Organism: Dictyostelium discoideum

Inferred computationally, by protein orthology, from the curated human pathway; names of forms and residue numbers follow that pathway's proteins.

Steps in order:

Step 1. RNF152 binds RRAGA:GDP and Ubiquitin:UBE2D3
Reaction: Ub:UBE2N [cytosol] + RNF152 (DDB_G0286991) [lysosomal membrane] + RRAGA:GDP [cytosol] → RNF152:RRAGA:GDP:Ub:UBE2N [lysosomal membrane]
Where:
  Ub:UBE2N = complex of Ub-C87-UBE2N, ubiquitin
  Ub-C87-UBE2N: with S-(glycyl)-L-cysteine (Cys-Gly) at 87
  ubiquitin = any of Homologues of RPS27A(1-76), Homologues of UBB(77-152), Homologues of UBB(153-228), ubqO(1-76)
  Homologues of RPS27A(1-76) = any of ubqD(1-76), ubqF(1-76), ubqG(1-76), ubqI(1-76), ubqH(1-76), ubqJ(1-76), ubqB(1-76)
  Homologues of UBB(77-152) = any of ubqD(77-152), ubqF(77-152), ubqG(77-152), ubqI(77-152), ubqH(77-152), ubqJ(77-152), ubqB(77-152)
  Homologues of UBB(153-228) = any of ubqD(153-228), ubqF(153-228), ubqG(153-228), ubqI(153-228), ubqH(153-228), ubqJ(153-228), ubqB(153-228)
  RRAGA:GDP = complex of RRAGA, GDP
  RNF152:RRAGA:GDP:Ub:UBE2N = complex of Ub:UBE2N, RNF152 (DDB_G0286991), RRAGA:GDP
PMID: 21203937, 25936802
Next: step 2

Step 2. RNF152 polyubiquitinates RRAGA
Reaction: 11 Ub:UBE2N [cytosol] + RNF152:RRAGA:GDP:Ub:UBE2N [lysosomal membrane] → K63polyUb-K142,K220,K230,K244-RRAGA:GDP [cytosol] + 12 UBE2N [cytosol] + RNF152 (DDB_G0286991) [lysosomal membrane]
Enzyme or catalyst: RNF152:RRAGA:GDP:Ub:UBE2N [lysosomal membrane], ubiquitin protein ligase activity (active unit: RNF152 (DDB_G0286991)) (EC 2.3.2.-)
Where:
  K63polyUb-K142,K220,K230,K244-RRAGA:GDP = complex of K63polyUb-K142,K220,K230,K244-RRAGA (ragA), GDP
  K63polyUb-K142,K220,K230,K244-RRAGA (ragA): with ubiquitinylated lysine at 142, ubiquitinylated lysine at 220, ubiquitinylated lysine at 230, ubiquitinylated lysine at 244
PMID: 21203937, 25936802

Step 3. PEX2:PEX10:PEX12 binds PEX5S,L (in PEX5S:PEX13:PEX14) and Ub:UBE2D1,2,3
Reaction: PEX5S,L:PEX13:PEX14:PEX2:PEX10:PEX12 [peroxisomal membrane] + Ub:UBE2D1,2,3 [cytosol] → PEX2:PEX10:PEX12:PEX5S,L:Ub:UBE2D1,2,3:PEX13:PEX14 [peroxisomal membrane]
Where:
  PEX5S,L:PEX13:PEX14:PEX2:PEX10:PEX12 = complex of pex5, PEX2:PEX10:PEX12, PEX13:PEX14
  PEX2:PEX10:PEX12 = complex of PEX10, Ghost homologue of PEX2, PEX12
  PEX13:PEX14 = complex of PEX13, PEX14
  Ub:UBE2D1,2,3 = complex of Homologues of Ub-C85-UBE2D1, ubiquitin
  Homologues of Ub-C85-UBE2D1 = any of Ub-C85-UBE2D1 (DDB_G0290547), Ub-C85-UBE2D1 (ubcB)
  Ub-C85-UBE2D1 (DDB_G0290547): with S-(glycyl)-L-cysteine (Cys-Gly) at 85
  Ub-C85-UBE2D1 (ubcB): with S-(glycyl)-L-cysteine (Cys-Gly) at 85
  PEX2:PEX10:PEX12:PEX5S,L:Ub:UBE2D1,2,3:PEX13:PEX14 = complex of PEX5S,L:PEX13:PEX14:PEX2:PEX10:PEX12, Ub:UBE2D1,2,3
PMID: 10562279, 19208625, 18359941, 21554508, 17726030
Follows, from another pathway: Cargo of PEX5S,L translocates from the cytosol to the peroxisomal matrix
Next: step 4

Step 4. PEX2:PEX10:PEX12 monoubiquitinates PEX5S,L at cysteine-11
Reaction: PEX2:PEX10:PEX12:PEX5S,L:Ub:UBE2D1,2,3:PEX13:PEX14 [peroxisomal membrane] → PEX2:PEX10:PEX12:Ub:PEX5S,L:PEX13:PEX14 [peroxisomal membrane] + Homologues of UBE2D1 [cytosol]
Enzyme or catalyst: PEX2:PEX10:PEX12:PEX5S,L:Ub:UBE2D1,2,3:PEX13:PEX14 [peroxisomal membrane], ubiquitin protein ligase activity (EC 2.3.2.-)
Where:
  PEX2:PEX10:PEX12:Ub:PEX5S,L:PEX13:PEX14 = complex of PEX2:PEX10:PEX12, PEX13:PEX14, Ub:PEX5L
  Ub:PEX5L = complex of Ub-C11-PEX5L, ubiquitin
  Ub-C11-PEX5L: with S-(glycyl)-L-cysteine (Cys-Gly) at 11
  Homologues of UBE2D1 = any of UBE2D1 (DDB_G0290547), ubcB(1-147)
PMID: 26086376, 26344566, 19208625, 18359941, 8991089, 27597759, 24662292, 21554508, 17726030

Step 5. SHPRH binds monoUb-K164-PCNA, RAD6:RAD18, UBE2V2:Ub:UBE2N
Reaction: Ub:UBE2N:UBE2V2 + SHPRH (DDB_G0287171) + RAD18:UBE2B + MonoUb:K164-PCNA homotrimer → SHPRH:monoUb:K164-PCNA:RAD18:UBE2B:Ub:UBE2N:UBE2V2
Compartment: nucleoplasm
Where:
  Ub:UBE2N:UBE2V2 = complex of Ub:UBE2N, ube2v(2-145)
  RAD18:UBE2B = complex of 2 ubc2, RAD18 homodimer
  RAD18 homodimer = complex of 2 RAD18
  MonoUb:K164-PCNA homotrimer = complex of MonoUb:K164-PCNA, 2 PCNA
  MonoUb:K164-PCNA = complex of MonoUb-K164-PCNA, Ubiquitin
  MonoUb-K164-PCNA: with ubiquitinylated lysine at 164
  Ubiquitin = any of Homologues of RPS27A(1-76), Homologues of UBB(77-152), Homologues of UBB(153-228), ubqO(1-76)
  SHPRH:monoUb:K164-PCNA:RAD18:UBE2B:Ub:UBE2N:UBE2V2 = complex of Ub:UBE2N:UBE2V2, SHPRH (DDB_G0287171), RAD18:UBE2B, MonoUb:K164-PCNA homotrimer
PMID: 17108083, 17130289, 18719106
Next: step 6

Step 6. SHPRH polyubiquitinates monoubiquitinated PCNA
Reaction: 8 Ub:UBE2N:UBE2V2 + SHPRH:monoUb:K164-PCNA:RAD18:UBE2B:Ub:UBE2N:UBE2V2 → 9 UBE2N:UBE2V2 + SHPRH (DDB_G0287171) + RAD18:UBE2B + K63polyUb-K164-PCNA homotrimer
Compartment: nucleoplasm
Enzyme or catalyst: SHPRH:monoUb:K164-PCNA:RAD18:UBE2B:Ub:UBE2N:UBE2V2, ubiquitin protein ligase activity (active unit: SHPRH (DDB_G0287171)) (EC 2.3.2.-)
Where:
  UBE2N:UBE2V2 = complex of ube2v(2-145), UBE2N
  K63polyUb-K164-PCNA homotrimer = complex of 3 K63polyUb-K164-PCNA
  K63polyUb-K164-PCNA: with ubiquitinylated lysine at 164
PMID: 17108083, 17130289, 18719106

Members (23): DDB_G0286991, DDB_G0287171, DDB_G0290547, pcna, pex10, pex12, pex13, pex14, pex5, rad18, ragA, ubc2, ubcB, ube2n, ube2v, ubqB, ubqD, ubqF, ubqG, ubqH, ubqI, ubqJ, ubqO

Pathway: E3 ubiquitin ligases ubiquitinate target proteins
Reactome R-DDI-8866654; GO: protein ubiquitination (GO:0016567)

Parent pathway: Protein ubiquitination

PMID: 23912815, 22389392, 26085183, 19436320, 24699078, 27312108, 23747565, 23657496, 19489725, 23624913, 17588513, 23732108, 19754430